Minicystis-rosea (paromita98/RECONSTRUCTION-OF-GENOME-SCALE-METABOLIC-MODEL): betaxanthin biosynthesis
Organism: Minicystis rosea
15 reactions and 2 genes.

- H+ + L-Tryptophan -> CO2 + Tryptamine in the cytosol. L-Tryptophan decarboxy-lyase (EC 4.1.1.28, 4.1.1.105), encoded by NZ_CP016211_1_11373422_11374807 or NZ_CP016211_1_15368394_15369776. KEGG R00685; MetaNetX MNXR101250.
- H+ + L-Phenylalanine -> CO2 + Phenethylamine in the cytosol. L-phenylalanine carboxy-lyase (phenylethylamine-forming) (EC 4.1.1.28, 4.1.1.26, 4.1.1.27), encoded by NZ_CP016211_1_11373422_11374807 or NZ_CP016211_1_15368394_15369776. KEGG R00699; MetaNetX MNXR102650.
- H+ + L-Tyrosine -> CO2 + Tyramine in the cytosol. L-tyrosine carboxy-lyase (tyramine-forming) (EC 4.1.1.28, 4.1.1.25), encoded by NZ_CP016211_1_11373422_11374807 or NZ_CP016211_1_15368394_15369776. KEGG R00736; MetaNetX MNXR104990.
- S-Adenosyl-L-methionine + Catechol <-> H+ + S-Adenosyl-homocysteine + Guaiacol in the cytosol. S-Adenosyl-L-methionine:catechol O-methyltransferase (EC 2.1.1.6), no gene assigned. KEGG R00827, R07330; MetaNetX MNXR106709.
- S-Adenosyl-L-methionine + Arterenol <-> H+ + S-Adenosyl-homocysteine + L-Normetanephrine in the cytosol. S-Adenosyl-L-methionine:catechol O-methyltransferase (EC 2.1.1.6), no gene assigned. KEGG R02534; MetaNetX MNXR104267.
- S-Adenosyl-L-methionine + L-Adrenaline <-> H+ + S-Adenosyl-homocysteine + L-Metanephrine in the cytosol. S-Adenosyl-L-methionine:catechol O-methyltransferase (EC 2.1.1.6), no gene assigned. KEGG R02920; MetaNetX MNXR107826.
- S-Adenosyl-L-methionine + Homoprotocatechuate <-> H+ + S-Adenosyl-homocysteine + Homovanillate in the cytosol. S-Adenosyl-L-methionine:catechol O-methyltransferase (EC 2.1.1.6), no gene assigned. KEGG R03304; MetaNetX MNXR108084.
- S-Adenosyl-L-methionine + Dopamine <-> H+ + S-Adenosyl-homocysteine + 3-Methoxytyramine in the cytosol. S-Adenosyl-L-methionine:catechol O-methyltransferase (EC 2.1.1.6), no gene assigned. KEGG R04301; MetaNetX MNXR97752.
- S-Adenosyl-L-methionine + 2-Hydroxyestrone <-> H+ + S-Adenosyl-homocysteine + 2-Methoxyestrone in the cytosol. S-adenosyl-L-methionine:2-Hydroxyestrone O-methyltransferase (EC 2.1.1.6), no gene assigned. KEGG R04762; MetaNetX MNXR103527.
- S-Adenosyl-L-methionine + 2-OH-Estradiol <-> H+ + S-Adenosyl-homocysteine + 2-Methoxyestradiol-17beta in the cytosol. rxn03260 (EC 2.1.1.6), no gene assigned. KEGG R04764; MetaNetX MNXR103664.
- S-Adenosyl-L-methionine + 3,4-Dihydroxyphenylethyleneglycol <-> H+ + S-Adenosyl-homocysteine + 3-Methoxy-4-hydroxyphenylethyleneglycol in the cytosol. S-Adenosyl-L-methionine:catechol O-methyltransferase (EC 2.1.1.6), no gene assigned. KEGG R04881; MetaNetX MNXR109187.
- S-Adenosyl-L-methionine + Dihydroxymandelic acid <-> H+ + S-Adenosyl-homocysteine + Vanillylmandelic acid in the cytosol. S-Adenosyl-L-methionine:catechol O-methyltransferase (EC 2.1.1.6), no gene assigned. KEGG R04887; MetaNetX MNXR109193.
- H+ + L-Dopa -> CO2 + Dopamine in the cytosol. 3,4-Dihydroxy-L-phenylalanine carboxy-lyase (EC 4.1.1.28, 4.1.1.25), encoded by NZ_CP016211_1_11373422_11374807 or NZ_CP016211_1_15368394_15369776. KEGG R02080; MetaNetX MNXR107302.
- H+ + 5-Hydroxy-L-tryptophan -> CO2 + Serotonin in the cytosol. 5-Hydroxy-L-tryptophan decarboxy-lyase (EC 4.1.1.28, 4.1.1.26, 4.1.1.27), encoded by NZ_CP016211_1_11373422_11374807 or NZ_CP016211_1_15368394_15369776. MetaNetX MNXR107676.
- H+ + 5-Hydroxykynurenine -> CO2 + 5-Hydroxykynurenamine in the cytosol. 5-Hydroxykynurenamine decarboxy-lyase (EC 4.1.1.28, 4.1.1.26, 4.1.1.27), encoded by NZ_CP016211_1_11373422_11374807 or NZ_CP016211_1_15368394_15369776. MetaNetX MNXR109210.